One subsystem of EMBL GEMs Gracilibacillus lacisalsi DSM 19029, a genome-scale metabolic model of Gracilibacillus lacisalsi DSM 19029: 8 reactions and 7 genes.
The model file names no subsystems; reactions are grouped by the subsystem or pathway that their identifiers have in BiGG, VMH, KEGG or MetaCyc, so a group may be only a fragment of its pathway.

reaction | equation | compartment | EC | gene rule | PMID
Murein D,D-endopeptidase (murein4px4p) (periplasm) | H2O + Two disacharide linked murein units, tetrapeptide corsslinked tetrapeptide (A2pm->D-ala) (middle of chain) -> Two linked disacharide tetrapeptide murein units (uncrosslinked, middle of chain) | periplasm | - | - | -
Murein lytic transglycosylase (murein4p4p) (periplasm) | Two linked disacharide tetrapeptide murein units (uncrosslinked, middle of chain) -> 2 N-Acetyl-D-glucosamine(anhydrous)N-Acetylmuramyl-tetrapeptide | periplasm | - | WP_083938999.1 or WP_083939005.1 | -
N-Acetyl-D-glucosamine(anhydrous)N-Acetylmuramyl-tetrapeptide amidase (periplasm) | N-Acetyl-D-glucosamine(anhydrous)N-Acetylmuramyl-tetrapeptide + H2O -> L-alanine-D-glutamate-meso-2,6-diaminoheptanedioate-D-alanine + N-Acetyl-D-glucosamine(anhydrous)N-Acetylmuramic acid | periplasm | - | WP_018933041.1 | -
Murein L,D-endopeptidase (murein3px3p) (periplasm) | H2O + Two disacharide linked murein units, tripeptide crosslinked tripeptide (A2pm->A2pm) (middle of chain) -> Two linked disacharide tripeptide murein units (uncrosslinked, middle of chain) | periplasm | - | WP_018932623.1 or WP_018932976.1 or WP_018933041.1 or WP_018934403.1 or WP_083939042.1 | -
Murein lytic transglycosylase (murein3p3p) (periplasm) | Two linked disacharide tripeptide murein units (uncrosslinked, middle of chain) -> 2 N-Acetyl-D-glucosamine(anhydrous)N-Acetylmuramyl-tripeptide | periplasm | - | WP_083938999.1 or WP_083939005.1 | -
N-Acetyl-D-glucosamine(anhydrous)N-Acetylmuramyl-tripeptide amidase (periplasm) | N-Acetyl-D-glucosamine(anhydrous)N-Acetylmuramyl-tripeptide + H2O -> L-alanine-D-glutamate-meso-2,6-diaminoheptanedioate + N-Acetyl-D-glucosamine(anhydrous)N-Acetylmuramic acid | periplasm | - | WP_018933041.1 | -
Murein L,D-endopeptidase (murein5px3p) (periplasm) | H2O + Two disacharide linked murein units, pentapeptide corsslinked tripeptide (A2pm->A2pm) (middle of chain) -> Two linked disacharide pentapeptide and tripeptide murein units (uncrosslinked, middle of chain) | periplasm | - | WP_018932623.1 or WP_018932976.1 or WP_018933041.1 or WP_018934403.1 or WP_083939042.1 | -
Murein lytic transglycosylase (murein4p3p) (periplasm) | Two linked disacharide tetrapeptide and tripeptide murein units (uncrosslinked, middle of chain) -> N-Acetyl-D-glucosamine(anhydrous)N-Acetylmuramyl-tripeptide + N-Acetyl-D-glucosamine(anhydrous)N-Acetylmuramyl-tetrapeptide | periplasm | - | WP_083938999.1 or WP_083939005.1 | -

Subsystem: Murein Recycling